Organism: Magnolia biondii
Source: MapMan bin assignment (PLAZA 5.0)

Genes assigned to this bin (1):
- MBI11_g00914_MAGBIO

MapMan bin: Nucleotide metabolism > deoxynucleotides > salvage pathway > thymidylate kinase
Identifier: 6.3.2.3
Parent bin: Nucleotide metabolism > deoxynucleotides > salvage pathway
